MapMan bin: Cell division > DNA replication > elongation > DNA polymerase delta complex > component POLD1
Species: Chenopodium quinoa
Database: MapMan bin assignment (MapMan store resource 546)
Identifier: 13.1.3.2.1
Parent bin: Cell division > DNA replication > elongation > DNA polymerase delta complex

Genes assigned to this bin (2):
- aur62000499-ra
- aur62006845-ra
